Taurine and hypotaurine metabolism - Caulobacter mirabilis
KEGG pathway cmb00430
Organism: Caulobacter mirabilis (Prokaryotes > Bacteria > Alphaproteobacteria > Caulobacter)
Genes are placed on KEGG's reference pathway by orthology. The organism may not use every step.
Class: Metabolism > Metabolism of other amino acids

Reactions
L-Glutamate => 2-Oxoglutarate. L-Glutamate + NAD+ + H2O <=> 2-Oxoglutarate + Ammonia + NADH + H+ (R00243, EC 1.4.1.2). Catalysed by glutamate dehydrogenase: CSW64_20950.
Taurine => 5-L-Glutamyl-taurine. (5-L-Glutamyl)-peptide + Taurine <=> Peptide + 5-L-Glutamyl-taurine (R01687, EC 2.3.2.2). Catalysed by gamma-glutamyltranspeptidase / glutathione hydrolase: CSW64_04020, ggt (CSW64_04405), CSW64_18280, ggt (CSW64_18285).
Taurine => Aminoacetaldehyde + Sulfite. Taurine + 2-Oxoglutarate + Oxygen <=> Sulfite + Aminoacetaldehyde + Succinate + CO2 (R05320, EC 1.14.11.17). Catalysed by taurine dioxygenase: CSW64_07515.
L-Alanine <=> Pyruvate. L-Alanine + NAD+ + H2O <=> Pyruvate + Ammonia + NADH + H+ (R00396, EC 1.4.1.1). Catalysed by alanine dehydrogenase: ald (CSW64_01155).
